Fatty acid biosynthesis in Armadillidium nasatum

Class: Lipid metabolism. Proteins placed by automatic annotation (unreviewed entries).

Member: very-long-chain (3R)-3-hydroxyacyl-CoA dehydratase (EC 4.2.1.134). Genes: hpo-8 (Anas_04797, A0A5N5T3I3), HACD3 (Anas_13940, A0A5N5TAG4)
  a very-long-chain (3R)-3-hydroxyacyl-CoA = a very-long-chain (2E)-enoyl-CoA + H2O [RHEA:45812]
Other members. Genes: beg (Anas_11107, A0A5N5T2K7)
